EMBL GEMs Noviherbaspirillum autotrophicum TSA66: Anaplerotic Reactions
Organism: Noviherbaspirillum autotrophicum TSA66
7 reactions and 8 genes.
The model file names no subsystems; reactions are grouped by the subsystem or pathway that their identifiers have in BiGG, VMH, KEGG or MetaCyc, so a group may be only a fragment of its pathway.

1. Isocitrate lyase, EC 4.1.3.1
   Isocitrate → Glyoxylate + Succinate  (cytosol)
   Genes: WP_040039623.1

2. Malate synthase, EC 2.3.3.9
   Acetyl-CoA + Glyoxylate + H2O → CoA + H+ + L-Malate  (cytosol)
   Genes: WP_040040395.1

3. Malic enzyme (NADP), EC 1.1.1.40
   L-Malate + NADP+ → CO2 + NADPH + Pyruvate  (cytosol)
   Genes: WP_040041489.1

4. Inorganic diphosphatase, EC 3.6.1.1
   H2O + Diphosphate → H+ + 2 Phosphate  (cytosol)
   Genes: WP_040038544.1 or WP_040041073.1 or WP_040041122.1

5. Inorganic triphosphatase, EC 3.6.1.25
   H2O + Inorganic triphosphate → H+ + Phosphate + Diphosphate  (cytosol)
   Genes: WP_040038544.1 or WP_040041122.1

6. Phosphoenolpyruvate carboxylase, EC 4.1.1.31
   CO2 + H2O + Phosphoenolpyruvate → H+ + Oxaloacetate + Phosphate  (cytosol)
   Genes: WP_040041068.1

7. Phosphoenolpyruvate carboxykinase, EC 4.1.1.49
   ATP + Oxaloacetate → ADP + CO2 + Phosphoenolpyruvate  (cytosol)
   Genes: WP_040041442.1